One subsystem of EMBL GEMs Microbacterium mangrovi MUSC 115, a genome-scale metabolic model of Microbacterium mangrovi MUSC 115: 19 reactions and 17 genes.
The model file names no subsystems; reactions are grouped by the subsystem or pathway that their identifiers have in BiGG, VMH, KEGG or MetaCyc, so a group may be only a fragment of its pathway.

- Acetyl-CoA + L-Homoserine ⇌ CoA + O Acetyl L homoserine in the cytosol. Homoserine O trans acetylase (EC 2.3.1.31), encoded by WP_039397816.1 or WP_052226494.1.
- Hydrogen sulfide + O Acetyl L homoserine → Acetate + H+ + L-Homocysteine in the cytosol. O acetylhomoserine  thiol  lyase (EC 2.5.1.49), encoded by WP_039397130.1 or WP_039397589.1 or WP_052226494.1.
- S-Adenosyl-L-homocysteine + H2O ⇌ Adenosine + L-Homocysteine in the cytosol. Adenosylhomocysteinase (EC 3.3.1.1), encoded by WP_039397890.1 or WP_052226426.1.
- L-Homocysteine + L-Serine → L-Cystathionine + H2O in the cytosol. Cystathionine beta synthase (EC 4.2.1.22), encoded by WP_039400735.1.
- L-Cystathionine + H2O → L-Homocysteine + Ammonium + Pyruvate in the cytosol. Cystathionine b-lyase (EC 4.4.1.8), encoded by WP_039397255.1 or WP_039397810.1 or WP_039400637.1.
- S-Adenosyl-L-methionine + L-Homocysteine → S-Adenosyl-L-homocysteine + H+ + L-Methionine in the cytosol. Homocysteine S-methyltransferase (EC 2.1.1.10), encoded by WP_039394030.1 or WP_039397574.1.
- ATP + H2O + L-Methionine → S-Adenosyl-L-methionine + Phosphate + Diphosphate in the cytosol. Methionine adenosyltransferase (EC 2.5.1.6), encoded by WP_039396783.1.
- H2O + L-Methionine → 2-Oxobutanoate + Ammonium + Methanethiol in the cytosol. Methionine g lyase (EC 4.4.1.11), encoded by WP_039397589.1.
- Hydrogen peroxide + L-Methionine → H2O + L-Methionine Sulfoxide in the cytosol. Methionine oxidation (spontaneous), spontaneous (no gene).
- L-Methionine Sulfoxide + Reduced thioredoxin → H2O + L-Methionine + Oxidized thioredoxin in the cytosol. L-methionine-S-oxide reductase (EC 1.8.4.14), encoded by WP_039397936.1 or WP_039397937.1.
- Hydrogen peroxide + L-Methionine → H2O + L-methionine-R-sulfoxide in the cytosol. Methionine oxidation 2 (spontaneous), spontaneous (no gene).
- L-methionine-R-sulfoxide + Reduced thioredoxin → H2O + L-Methionine + Oxidized thioredoxin in the cytosol. L-methionine-R-sulfoxide reductase (EC 1.8.4.14), encoded by WP_039397326.1 or WP_039397937.1.
- L-Homocysteine + S-Methyl-L-methionine → H+ + 2 L-Methionine in the cytosol. Homocysteine Methyltransferase (EC 2.1.1.10), no gene assigned.
- 5-Methyltetrahydrofolate + L-Homocysteine → H+ + L-Methionine + 5,6,7,8-Tetrahydrofolate in the cytosol. Methionine synthase (EC 2.1.1.13), encoded by WP_039398500.1.
- L-Cysteine + O Acetyl L homoserine → Acetate + L-Cystathionine + H+ in the cytosol. Metb1 (EC 2.5.1.48), encoded by WP_039397589.1.
- L-Homoserine + Succinyl-CoA → CoA + O-Succinyl-L-homoserine in the cytosol. Homoserine O-succinyltransferase (EC 2.3.1.46), no gene assigned.
- L-Cysteine + O-Succinyl-L-homoserine → L-Cystathionine + H+ + Succinate in the cytosol. O-succinylhomoserine lyase (L-cysteine) (EC 2.5.1.48), encoded by WP_039397130.1 or WP_039397589.1.
- Hydrogen sulfide + O-Succinyl-L-homoserine → H+ + L-Homocysteine + Succinate in the cytosol. O-succinylhomoserine lyase (H2S) (EC 2.5.1.48), encoded by WP_039397589.1 or WP_052226494.1.
- H2O + O-Succinyl-L-homoserine → 2-Oxobutanoate + H+ + Ammonium + Succinate in the cytosol. O succinylhomoserine lyase  elimination   reversible (EC 4.2.99.9), encoded by WP_039397589.1.

Genes: WP_039397890.1, WP_052226426.1, WP_039397130.1, WP_039397589.1, WP_052226494.1, WP_039397255.1, WP_039397810.1, WP_039400637.1, WP_039400735.1, WP_039394030.1, WP_039397574.1, WP_039397816.1, WP_039396783.1, WP_039398500.1, WP_039397936.1, WP_039397937.1, WP_039397326.1

Subsystem: Methionine Metabolism